L-glutamate biosynthesis via GLT pathway in Guillardia theta CCMP2712

Class: Amino-acid biosynthesis. Proteins placed by automatic annotation (unreviewed entries).

Sub-pathway: L-glutamate from 2-oxoglutarate and L-glutamine (NAD(+) route)
Step 1 of 1: glutamate synthase (NADH) (EC 1.4.1.14). Genes: GUITHDRAFT_165899 (L1IHY5)
  2 L-glutamate + NAD(+) = L-glutamine + 2-oxoglutarate + NADH + H(+) [RHEA:13753]
